Lyases: carbon-nitrogen lyases (EC 4.3) in the metabolic network seed_Seed269797_3 of Methanosarcina barkeri MS

- L-ornithine ammonia-lyase (cyclizing; L-proline-forming) (rxn00471): L-ornithine => L-proline + NH4(+) [cytoplasm]. Genes: peg.3353. EC 4.3.1.12
- L-threonine ammonia-lyase (2-oxobutanoate-forming) (rxn00737): L-threonine => 2-oxobutanoate + NH4(+) [cytoplasm]. EC 4.3.1.19, 4.3.1.17
- L-Aspartate-4-semialdehyde hydro-lyase (adding pyruvate and cyclizing) (rxn01644): pyruvate + L-aspartate 4-semialdehyde => H(+) + (S)-2,3-dihydrodipicolinate + 2 H2O [cytoplasm]. Genes: peg.1161. EC 4.3.3.7
- 2-(Nomega-L-arginino)succinate arginine-lyase (fumarate-forming) (rxn00802): H(+) + fumarate + L-arginine <=> Argininosuccinic acid [cytoplasm]. Genes: peg.765. EC 4.3.2.1
- Pyridoxal 5-phosphate synthase (rxn05144): D-glyceraldehyde 3-phosphate + D-ribulose 5-phosphate + L-glutamine => pyridoxal 5'-phosphate + H(+) + L-glutamate + phosphate + 3 H2O [cytoplasm]. Genes: peg.2583 and peg.2584. EC 4.3.3.6
- R04558 (rxn03135): 5-[(5-phospho-1-deoxy-D-ribulos-1-ylimino)methylamino]-1-(5-phospho-beta-D-ribosyl)imidazole-4-carboxamide + L-glutamine => 5-amino-1-(5-phospho-beta-D-ribosyl)imidazole-4-carboxamide + D-erythro-1-(imidazol-4-yl)glycerol 3-phosphate + H(+) + L-glutamate [cytoplasm]. Genes: peg.1802 and peg.2167. EC 4.3.2.10
- 1-(5'-Phosphoribosyl)-5-amino-4-(N-succinocarboxamide)-imidazole AMP-lyase (rxn03136): 5-amino-1-(5-phospho-beta-D-ribosyl)imidazole-4-carboxamide + fumarate <=> (2S)-2-[5-amino-1-(5-phospho-beta-D-ribosyl)imidazole-4-carboxamido]succinate [cytoplasm]. Genes: peg.913. EC 4.3.2.2
- N6-(1,2-dicarboxyethyl)AMP AMP-lyase (fumarate-forming) (rxn00800): N6-(1,2-Dicarboxyethyl)-AMP <=> AMP + 4 H(+) + fumarate [cytoplasm]. Genes: peg.913. EC 4.3.2.2
